A KEGG organism pathway
Organism: Dokdonia donghaensis (Prokaryotes > Bacteria > Bacteroidota > Dokdonia)
The steps and any description are KEGG's general ones. This genome's genes are matched to them by orthology.

[Genes]
I597_2098: Long-chain-fatty-acid--CoA ligase FadD15 [K01897; EC 6.2.1.3]
I597_0938: hypothetical protein [K00869; EC 2.7.1.36]
I597_2816: Soluble hydrogenase 42 kDa subunit [K00830; EC 2.6.1.44, 2.6.1.45, 2.6.1.51]
icd2 (I597_1627): Isocitrate dehydrogenase [NADP] 2 [K00031; EC 1.1.1.42]
yngG (I597_2245): Hydroxymethylglutaryl-CoA lyase YngG [K01640; EC 4.1.3.4]
sodC (I597_2012): Superoxide dismutase [Cu-Zn] precursor [K04565; EC 1.15.1.1]
sodA (I597_0586): Mn superoxide dismutase [K04564; EC 1.15.1.1]

This pathway is Peroxisome - Dokdonia donghaensis.
KEGG pathway ddo04146
Class: Cellular Processes > Transport and catabolism
